One subsystem of EMBL GEMs Rhodopseudomonas palustris BAL398, a genome-scale metabolic model of Rhodopseudomonas palustris BAL398: 19 reactions and 22 genes.
The model file names no subsystems; reactions are grouped by the subsystem or pathway that their identifiers have in BiGG, VMH, KEGG or MetaCyc, so a group may be only a fragment of its pathway.

1. 3-hydroxyisobutyryl-CoA hydrolase, EC 3.1.2.4
   H2O + (S)-3-Hydroxyisobutyryl-CoA -> CoA + H+ + 3-Hydroxy-2-methylpropanoate  (cytosol)
   Genes: WP_044419261.1

2. 3-hydroxyisobutyrate dehydrogenase, EC 1.1.1.35
   NAD+ + 3-Hydroxy-2-methylpropanoate -> H+ + NADH + (S)-Methylmalonate semialdehyde  (cytosol)
   Genes: WP_044406989.1 or WP_044418536.1

3. Acyl CoA dehydrogenase  isobutyryl CoA, EC 1.3.99.2
   O2 + 2 Isobutyryl-CoA -> 2 H2O + 2 2-Methylprop-2-enoyl-CoA  (cytosol)
   Genes: WP_044413022.1

4. Dihydroxy-acid dehydratase (2,3-dihydroxy-3-methylbutanoate), EC 4.2.1.9
   (R)-2,3-Dihydroxy-3-methylbutanoate -> 3-Methyl-2-oxobutanoate + H2O  (cytosol)
   Genes: WP_044403859.1 or WP_044405972.1 or WP_044414696.1 or WP_044415369.1

5. 2-isopropylmalate synthase, EC 2.3.3.13
   3-Methyl-2-oxobutanoate + Acetyl-CoA + H2O -> 3-Carboxy-3-hydroxy-4-methylpentanoate + CoA + H+  (cytosol)
   Genes: WP_044407785.1 or WP_044418255.1

6. 2-isopropylmalate hydratase, EC 4.2.1.33
   2-Isopropylmaleate + H2O <-> 3-Carboxy-3-hydroxy-4-methylpentanoate  (cytosol)
   Genes: WP_044409196.1 or (WP_044409196.1 and WP_044417282.1) or (WP_044414644.1 and WP_044414645.1)

7. Valine transaminase, EC 2.6.1.6
   2-Oxoglutarate + L-Valine <-> 3-Methyl-2-oxobutanoate + L-Glutamate  (cytosol)
   Genes: WP_044418078.1

8. Valine-pyruvate aminotransferase, EC 2.6.1.66
   3-Methyl-2-oxobutanoate + L-Alanine -> Pyruvate + L-Valine  (cytosol)
   Genes: WP_044417926.1

9. 2-aceto-2-hydroxybutanoate synthase, EC 2.2.1.6
   2-Oxobutanoate + H+ + Pyruvate -> (S)-2-Aceto-2-hydroxybutanoate + CO2  (cytosol)
   Genes: WP_044407539.1 and WP_044407546.1

10. Ketol-acid reductoisomerase (2-Acetolactate), EC 1.1.1.86
   (S)-2-Aceto-2-hydroxybutanoate + H+ + NADPH <-> (R)-2,3-Dihydroxy-3-methylpentanoate + NADP+  (cytosol)
   Genes: WP_044417679.1

11. Dihydroxy-acid dehydratase (2,3-dihydroxy-3-methylpentanoate), EC 4.2.1.9
   (R)-2,3-Dihydroxy-3-methylpentanoate -> (S)-3-Methyl-2-oxopentanoate + H2O  (cytosol)
   Genes: WP_044403859.1 or WP_044405972.1 or WP_044414696.1 or WP_044415369.1

12. Isoleucine transaminase, EC 2.6.1.42
   2-Oxoglutarate + L-Isoleucine <-> (S)-3-Methyl-2-oxopentanoate + L-Glutamate  (cytosol)
   Genes: WP_044418078.1

13. Leucine transaminase, EC 2.6.1.67
   2-Oxoglutarate + L-Leucine <-> 4-Methyl-2-oxopentanoate + L-Glutamate  (cytosol)
   Genes: WP_044418078.1

14. Acetolactate synthase, EC 2.2.1.6
   H+ + 2 Pyruvate -> (S)-2-Acetolactate + CO2  (cytosol)
   Genes: WP_044407539.1 and WP_044407546.1

15. Ketol-acid reductoisomerase (2,3-dihydroxy-3-methylbutanoate), EC 1.1.1.86
   (R)-2,3-Dihydroxy-3-methylbutanoate + NADP+ <-> (S)-2-Acetolactate + H+ + NADPH  (cytosol)
   Genes: WP_044417679.1

16. 3-isopropylmalate dehydrogenase, EC 1.1.1.85
   3-Carboxy-2-hydroxy-4-methylpentanoate + NAD+ -> 3-Carboxy-4-methyl-2-oxopentanoate + H+ + NADH  (cytosol)
   Genes: WP_044417268.1

17. 2-Oxo-4-methyl-3-carboxypentanoate decarboxylation, EC 1.1.1.85
   3-Carboxy-4-methyl-2-oxopentanoate + H+ -> 4-Methyl-2-oxopentanoate + CO2  (cytosol)
   Genes: none (spontaneous)

18. 3-isopropylmalate dehydratase, EC 4.2.1.33
   3-Carboxy-2-hydroxy-4-methylpentanoate <-> 2-Isopropylmaleate + H2O  (cytosol)
   Genes: WP_044409196.1 or (WP_044409196.1 and WP_044417282.1) or (WP_044414644.1 and WP_044414645.1)

19. L-threonine deaminase, EC 4.3.1.19
   L-Threonine -> 2-Oxobutanoate + Ammonium  (cytosol)
   Genes: WP_044407542.1 or WP_044416713.1

Genes: WP_044419261.1, WP_044407539.1, WP_044407546.1, WP_044413022.1, WP_044403859.1, WP_044405972.1, WP_044414696.1, WP_044415369.1, WP_044406989.1, WP_044418536.1, WP_044418078.1, WP_044417268.1, WP_044409196.1, WP_044417282.1, WP_044414644.1, WP_044414645.1, WP_044407785.1, WP_044418255.1, WP_044417679.1, WP_044407542.1, WP_044416713.1, WP_044417926.1

Subsystem: Valine, leucine, and isoleucine metabolism